DTDP-L-rhamnose biosynthesis in Virgibacillus salinus

Class: Carbohydrate biosynthesis. Proteins placed by automatic annotation (unreviewed entries).

Member: dTDP-4-dehydrorhamnose 3,5-epimerase (EC 5.1.3.13). Genes: SAMN05216231_0417 (A0A1H0Y4J7), SAMN05216231_0680 (A0A1H0YJM2)
  dTDP-4-dehydro-6-deoxy-alpha-D-glucose = dTDP-4-dehydro-beta-L-rhamnose [RHEA:16969]
Other members. Genes: SAMN05216231_0681 (A0A1H0YJC8)
